# RNA biosynthesis > RNA polymerase II-dependent transcription > transcription initiation > TFIIh basal transcription factor complex > CAK kinase module > cyclin component

Organism: Sorghum bicolor
Source: MapMan bin assignment (PLAZA 5.0)

Genes assigned to this bin (1):
- LOC8060506 (cyclin-H1-1)

Identifier: 15.3.3.5.2.1
Parent bin: RNA biosynthesis > RNA polymerase II-dependent transcription > transcription initiation > TFIIh basal transcription factor complex > CAK kinase module
